Beta oxidation of unsaturated fatty acids (n-9) (peroxisomal) in Ictalurus punctatus
Subsystem of 7998 (GEMsforTrophicLevels), a genome-scale metabolic model of Ictalurus punctatus. It holds 38 reactions and 10 genes.

- hexacosenoyl-CoA + O2 => H2O2 + trans,cis-2,17-hexacosadienoyl-CoA in the peroxisome. Acyl Coenzyme A Oxidase (EC 1.3.3.6), encoded by ENSIPUG00000002518 or ENSIPUG00000014161.
- H2O + trans,cis-2,17-hexacosadienoyl-CoA => 3(S)-hydroxy-hexacosenoyl-CoA in the peroxisome. Enoyl Coenzyme A Hydratase (EC 4.2.1.17), encoded by (ENSIPUG00000013705 or ENSIPUG00000023622) and ENSIPUG00000000573 and ENSIPUG00000002778 and ENSIPUG00000014971.
- 3(S)-hydroxy-hexacosenoyl-CoA + NAD+ => 3-oxo-hexacosenoyl-CoA + H+ + NADH in the peroxisome. 3-Hydroxyacyl Coenzyme A Dehydrogenase (EC 1.1.1.35, 1.1.1.211), encoded by ENSIPUG00000002778 and ENSIPUG00000011849 and ENSIPUG00000025110.
- 3-oxo-hexacosenoyl-CoA + CoA => (15Z)-tetracosenoyl-CoA + acetyl-CoA in the peroxisome. Acetyl Coenzyme A C-Acyltransferase (EC 2.3.1.16), encoded by ENSIPUG00000001724 and ENSIPUG00000011849.
- (15Z)-tetracosenoyl-CoA + O2 => H2O2 + trans,cis-2,15-tetracosadienoyl-CoA in the peroxisome. Acyl Coenzyme A Oxidase (EC 1.3.3.6), encoded by ENSIPUG00000002518 or ENSIPUG00000014161.
- H2O + trans,cis-2,15-tetracosadienoyl-CoA => 3(S)-hydroxy-cis-15-tetracosaenoyl-CoA in the peroxisome. Enoyl Coenzyme A Hydratase (EC 4.2.1.17), encoded by (ENSIPUG00000013705 or ENSIPUG00000023622) and ENSIPUG00000000573 and ENSIPUG00000002778 and ENSIPUG00000014971.
- 3(S)-hydroxy-cis-15-tetracosaenoyl-CoA + NAD+ => 3-oxo-cis-15-tetracosaenoyl-CoA + H+ + NADH in the peroxisome. 3-Hydroxyacyl Coenzyme A Dehydrogenase (EC 1.1.1.35, 1.1.1.211), encoded by ENSIPUG00000002778 and ENSIPUG00000011849 and ENSIPUG00000025110.
- 3-oxo-cis-15-tetracosaenoyl-CoA + CoA => (13Z)-docosenoyl-CoA + acetyl-CoA in the peroxisome. Acetyl Coenzyme A C-Acyltransferase (EC 2.3.1.16), encoded by ENSIPUG00000001724 and ENSIPUG00000011849.
- (13Z)-docosenoyl-CoA + O2 => H2O2 + trans,cis-2,13-docosadienoyl-CoA in the peroxisome. Acyl Coenzyme A Oxidase (EC 1.3.3.6), encoded by ENSIPUG00000002518 or ENSIPUG00000014161.
- H2O + trans,cis-2,13-docosadienoyl-CoA => 3(S)-hydroxy-13-cis-docosenoyl-CoA in the peroxisome. Enoyl Coenzyme A Hydratase (EC 4.2.1.17), encoded by (ENSIPUG00000013705 or ENSIPUG00000023622) and ENSIPUG00000000573 and ENSIPUG00000002778 and ENSIPUG00000014971.
- 3(S)-hydroxy-13-cis-docosenoyl-CoA + NAD+ => 3-oxo-13cis-docosenoyl-CoA + H+ + NADH in the peroxisome. 3-Hydroxyacyl Coenzyme A Dehydrogenase (EC 1.1.1.35, 1.1.1.211), encoded by ENSIPUG00000002778 and ENSIPUG00000011849 and ENSIPUG00000025110.
- 3-oxo-13cis-docosenoyl-CoA + CoA => (11Z)-eicosenoyl-CoA + acetyl-CoA in the peroxisome. Acetyl Coenzyme A C-Acyltransferase (EC 2.3.1.16), encoded by ENSIPUG00000001724 and ENSIPUG00000011849.
- (11Z)-eicosenoyl-CoA + O2 => H2O2 + trans,cis-2,11-eicosadienoyl-CoA in the peroxisome. Acyl Coenzyme A Oxidase (EC 1.3.3.6), encoded by ENSIPUG00000002518 or ENSIPUG00000014161.
- H2O + trans,cis-2,11-eicosadienoyl-CoA => 3(S)-hydroxy-11-cis-eicosenoyl-CoA in the peroxisome. Enoyl Coenzyme A Hydratase (EC 4.2.1.17), encoded by (ENSIPUG00000013705 or ENSIPUG00000023622) and ENSIPUG00000000573 and ENSIPUG00000002778 and ENSIPUG00000014971.
- 3(S)-hydroxy-11-cis-eicosenoyl-CoA + NAD+ => 3-oxo-11-cis-eicosenoyl-CoA + H+ + NADH in the peroxisome. 3-Hydroxyacyl Coenzyme A Dehydrogenase (EC 1.1.1.35, 1.1.1.211), encoded by ENSIPUG00000002778 and ENSIPUG00000011849 and ENSIPUG00000025110.
- 3-oxo-11-cis-eicosenoyl-CoA + CoA => acetyl-CoA + oleoyl-CoA in the peroxisome. Acetyl Coenzyme A C-Acyltransferase (EC 2.3.1.16), encoded by ENSIPUG00000001724 and ENSIPUG00000011849.
- O2 + oleoyl-CoA => H2O2 + trans,cis-octadeca-2,9-dienoyl-CoA in the peroxisome. Acyl Coenzyme A Oxidase (EC 1.3.3.6), encoded by ENSIPUG00000002518 or ENSIPUG00000014161.
- H2O + trans,cis-octadeca-2,9-dienoyl-CoA => (S)-3-hydroxyoleyleoyl-CoA in the peroxisome. Enoyl Coenzyme A Hydratase (EC 4.2.1.17), encoded by (ENSIPUG00000013705 or ENSIPUG00000023622) and ENSIPUG00000000573 and ENSIPUG00000002778 and ENSIPUG00000014971.
- (S)-3-hydroxyoleyleoyl-CoA + NAD+ => 3-oxooleoyl-CoA + H+ + NADH in the peroxisome. 3-Hydroxyacyl Coenzyme A Dehydrogenase (EC 1.1.1.35, 1.1.1.211), encoded by ENSIPUG00000002778 and ENSIPUG00000011849 and ENSIPUG00000025110.
- 3-oxooleoyl-CoA + CoA => 7-hexadecenoyl-CoA + acetyl-CoA in the peroxisome. Acetyl Coenzyme A C-Acyltransferase (EC 2.3.1.16), encoded by ENSIPUG00000001724 and ENSIPUG00000011849.
- 7-hexadecenoyl-CoA + O2 => H2O2 + trans,cis-hexadeca-2,7-dienoyl-CoA in the peroxisome. Acyl Coenzyme A Oxidase (EC 1.3.3.6), encoded by ENSIPUG00000002518 or ENSIPUG00000014161. PMID 1047780, 8973539, 11135616.
- H2O + trans,cis-hexadeca-2,7-dienoyl-CoA => (S)-3-hydroxy-7-hexadecenoyl-CoA in the peroxisome. Enoyl Coenzyme A Hydratase (EC 4.2.1.17), encoded by (ENSIPUG00000013705 or ENSIPUG00000023622) and ENSIPUG00000000573 and ENSIPUG00000002778 and ENSIPUG00000014971. PMID 9920399, 10407780, 9568246, 7923814.
- (S)-3-hydroxy-7-hexadecenoyl-CoA + NAD+ => 3-oxo-7-hexadecenoyl-CoA + H+ + NADH in the peroxisome. 3-Hydroxyacyl Coenzyme A Dehydrogenase (EC 1.1.1.35, 1.1.1.211), encoded by ENSIPUG00000002778 and ENSIPUG00000011849 and ENSIPUG00000025110. PMID 7923814, 8319713, 11427448, 9920399.
- 3-oxo-7-hexadecenoyl-CoA + CoA => 5-tetradecenoyl-CoA + acetyl-CoA in the peroxisome. Acetyl Coenzyme A C-Acyltransferase (EC 2.3.1.16), encoded by ENSIPUG00000001724 and ENSIPUG00000011849. PMID 7923814, 9920399, 9568246.
- 5-tetradecenoyl-CoA + O2 => H2O2 + trans,cis-myristo-2,5-dienoyl-CoA in the peroxisome. Acyl Coenzyme A Oxidase (EC 1.3.3.6), encoded by ENSIPUG00000002518 or ENSIPUG00000014161. PMID 1047780, 8973539, 11135616.
- H2O + trans,cis-myristo-2,5-dienoyl-CoA => cis-(3S)-hydroxytetradec-5-enoyl-CoA in the peroxisome. Enoyl Coenzyme A Hydratase (EC 4.2.1.17), encoded by (ENSIPUG00000013705 or ENSIPUG00000023622) and ENSIPUG00000000573 and ENSIPUG00000002778 and ENSIPUG00000014971. PMID 9568246, 7923814, 9920399, 10407780.
- cis-(3S)-hydroxytetradec-5-enoyl-CoA + NAD+ => 3-oxomyrist-5-enoyl-CoA + H+ + NADH in the peroxisome. 3-Hydroxyacyl Coenzyme A Dehydrogenase (EC 1.1.1.35, 1.1.1.211), encoded by ENSIPUG00000002778 and ENSIPUG00000011849 and ENSIPUG00000025110. PMID 8319713, 11427448, 9920399, 7923814.
- 3-oxomyrist-5-enoyl-CoA + CoA => (3Z)-dodecenoyl-CoA + acetyl-CoA in the peroxisome. Acetyl Coenzyme A C-Acyltransferase (EC 2.3.1.16), encoded by ENSIPUG00000001724 and ENSIPUG00000011849. PMID 9920399, 9568246, 7923814.
- (2E)-dodecenoyl-CoA <=> (3Z)-dodecenoyl-CoA in the peroxisome. HMR_3355 (EC 5.3.3.8), encoded by (ENSIPUG00000013705 or ENSIPUG00000023622) and ENSIPUG00000000573 and ENSIPUG00000002778 and ENSIPUG00000014971. PMID 8486162.
- O2 + palmitoleoyl-CoA => H2O2 + trans,cis-hexadeca-2,9-dienoyl-CoA in the peroxisome. HMR_3364 (EC 1.3.3.6), encoded by ENSIPUG00000002518 or ENSIPUG00000014161. PMID 1047780, 8973539, 11135616.
- H2O + trans,cis-hexadeca-2,9-dienoyl-CoA => (S)-3-hydroxypalmitoleoyl-CoA in the peroxisome. HMR_3365 (EC 4.2.1.17), encoded by (ENSIPUG00000013705 or ENSIPUG00000023622) and ENSIPUG00000000573 and ENSIPUG00000002778 and ENSIPUG00000014971. PMID 9920399, 10407780, 9568246, 7923814.
- (S)-3-hydroxypalmitoleoyl-CoA + NAD+ => 3-oxopalmitoleoyl-CoA + H+ + NADH in the peroxisome. HMR_3367 (EC 1.1.1.35, 1.1.1.211), encoded by ENSIPUG00000002778 and ENSIPUG00000011849 and ENSIPUG00000025110. PMID 7923814, 8319713, 11427448, 9920399.
- 3-oxopalmitoleoyl-CoA + CoA => (7Z)-tetradecenoyl-CoA + acetyl-CoA in the peroxisome. HMR_3368 (EC 2.3.1.16), encoded by ENSIPUG00000001724 and ENSIPUG00000011849. PMID 7923814, 9920399, 9568246.
- (7Z)-tetradecenoyl-CoA + O2 => H2O2 + trans,cis-myristo-2,7-dienoyl-CoA in the peroxisome. HMR_3369 (EC 1.3.3.6), encoded by ENSIPUG00000002518 or ENSIPUG00000014161. PMID 1047780, 8973539, 11135616.
- H2O + trans,cis-myristo-2,7-dienoyl-CoA => cis-(3S)-hydroxytetradec-7-enoyl-CoA in the peroxisome. HMR_3370 (EC 4.2.1.17), encoded by (ENSIPUG00000013705 or ENSIPUG00000023622) and ENSIPUG00000000573 and ENSIPUG00000002778 and ENSIPUG00000014971. PMID 9568246, 7923814, 9920399, 10407780.
- cis-(3S)-hydroxytetradec-7-enoyl-CoA + NAD+ => 3-oxomyrist-7-enoyl-CoA + H+ + NADH in the peroxisome. HMR_3372 (EC 1.1.1.35, 1.1.1.211), encoded by ENSIPUG00000002778 and ENSIPUG00000011849 and ENSIPUG00000025110. PMID 8319713, 11427448, 9920399, 7923814.
- 3-oxomyrist-7-enoyl-CoA + CoA => (5Z)-dodecenoyl-CoA + acetyl-CoA in the peroxisome. HMR_3373 (EC 2.3.1.16), encoded by ENSIPUG00000001724 and ENSIPUG00000011849. PMID 9920399, 9568246, 7923814.
- (2E)-dodecenoyl-CoA <=> (5Z)-dodecenoyl-CoA in the peroxisome. HMR_3375 (EC 5.3.3.8), encoded by (ENSIPUG00000013705 or ENSIPUG00000023622) and ENSIPUG00000000573 and ENSIPUG00000002778 and ENSIPUG00000014971.

Genes: ENSIPUG00000002518, ENSIPUG00000014161, ENSIPUG00000013705, ENSIPUG00000023622, ENSIPUG00000000573, ENSIPUG00000002778, ENSIPUG00000014971, ENSIPUG00000011849, ENSIPUG00000025110, ENSIPUG00000001724